Pathway: C5-Branched dibasic acid metabolism - Bacteroides mucinivorans CG01
KEGG pathway bmuc00660
Organism: Bacteroides mucinivorans CG01
Derived from the reference map by orthology, which does not show that the pathway is active here.
Only part of this genome's gene assignments is listed here.
Class: Metabolism > Carbohydrate metabolism

## Reactions
Pyruvate => (S)-2-Acetolactate. (S)-2-Acetolactate + CO2 <=> 2 Pyruvate (R00226, EC 2.2.1.6). Catalysed by acetolactate synthase I/III small subunit: ilvN (VCM39_17360).
